Organism: Prasinoderma coloniale
Source: MapMan bin assignment (PLAZA 5.0)

Auxin transporter (1):
PRCOL_00004401

MapMan bin: Solute transport > carrier-mediated transport > BART superfamily > AEC family
Identifier: 24.2.5.2
Parent bin: Solute transport > carrier-mediated transport > BART superfamily
Child terms with annotated genes: Solute transport > carrier-mediated transport > BART superfamily > AEC family > auxin transporter (PILS) (1)
